Organism: Citrus clementina
Source: PlantRegMap
Method: promoter scan with the factor's binding motif, no further support

Genes with the motif in their promoter (342):
Ciclev10029840m.g, Ciclev10000198m.g, Ciclev10012495m.g, Ciclev10019043m.g, Ciclev10023787m.g, Ciclev10027162m.g, Ciclev10007294m.g, Ciclev10003641m.g, Ciclev10004418m.g, Ciclev10013196m.g, Ciclev10014369m.g, Ciclev10009699m.g, Ciclev10000629m.g, Ciclev10030625m.g, Ciclev10013666m.g, Ciclev10013522m.g, Ciclev10000201m.g, Ciclev10004353m.g, Ciclev10031128m.g, Ciclev10001753m.g, Ciclev10033924m.g, Ciclev10024395m.g, Ciclev10010937m.g, Ciclev10026896m.g, Ciclev10031175m.g,
Ciclev10013481m.g, Ciclev10024418m.g, Ciclev10019073m.g, Ciclev10010520m.g, Ciclev10012511m.g, Ciclev10014402m.g, Ciclev10008646m.g, Ciclev10012386m.g, Ciclev10017794m.g, Ciclev10007687m.g, Ciclev10019473m.g, Ciclev10014856m.g, Ciclev10027730m.g, Ciclev10001029m.g, Ciclev10004111m.g, Ciclev10027430m.g, Ciclev10013347m.g, Ciclev10006785m.g, Ciclev10008790m.g, Ciclev10011406m.g, Ciclev10026937m.g, Ciclev10022110m.g, Ciclev10031461m.g, Ciclev10030735m.g, Ciclev10019990m.g,
Ciclev10007734m.g, Ciclev10023271m.g, Ciclev10010876m.g, Ciclev10000136m.g, Ciclev10008327m.g, Ciclev10008481m.g, Ciclev10017073m.g, Ciclev10004110m.g, Ciclev10024911m.g, Ciclev10017314m.g, Ciclev10002815m.g, Ciclev10027682m.g, Ciclev10024409m.g, Ciclev10022679m.g, Ciclev10031264m.g, Ciclev10030748m.g, Ciclev10013155m.g, Ciclev10031803m.g, Ciclev10018611m.g, Ciclev10012967m.g, Ciclev10016961m.g, Ciclev10009334m.g, Ciclev10003917m.g, Ciclev10023719m.g, Ciclev10013997m.g,
Ciclev10030408m.g, Ciclev10017285m.g, Ciclev10018546m.g, Ciclev10013280m.g, Ciclev10019610m.g, Ciclev10007927m.g, Ciclev10013560m.g, Ciclev10008336m.g, Ciclev10001788m.g, Ciclev10000134m.g, Ciclev10001055m.g, Ciclev10003069m.g, Ciclev10030554m.g, Ciclev10003933m.g, Ciclev10014674m.g, Ciclev10005442m.g, Ciclev10021118m.g, Ciclev10002409m.g, Ciclev10007996m.g, Ciclev10032183m.g, Ciclev10009212m.g, Ciclev10003569m.g, Ciclev10023964m.g, Ciclev10016374m.g, Ciclev10017179m.g,
Ciclev10000217m.g, Ciclev10030468m.g, Ciclev10003164m.g, Ciclev10030255m.g, Ciclev10033843m.g, Ciclev10014502m.g, Ciclev10030113m.g, Ciclev10014723m.g, Ciclev10019772m.g, Ciclev10016684m.g, Ciclev10002186m.g, Ciclev10024147m.g, Ciclev10013616m.g, Ciclev10001538m.g, Ciclev10016916m.g, Ciclev10009652m.g, Ciclev10007893m.g, Ciclev10025235m.g, Ciclev10030800m.g, Ciclev10025029m.g, Ciclev10021328m.g, Ciclev10025904m.g, Ciclev10013905m.g, Ciclev10033484m.g, Ciclev10018255m.g,
Ciclev10014317m.g, Ciclev10008417m.g, Ciclev10017320m.g, Ciclev10000241m.g, Ciclev10023913m.g, Ciclev10030301m.g, Ciclev10013904m.g, Ciclev10006223m.g, Ciclev10031097m.g, Ciclev10020595m.g, Ciclev10006422m.g, Ciclev10019866m.g, Ciclev10018267m.g, Ciclev10018465m.g, Ciclev10012584m.g, Ciclev10025445m.g, Ciclev10004049m.g, Ciclev10028094m.g, Ciclev10019053m.g, Ciclev10023567m.g, Ciclev10015613m.g, Ciclev10006675m.g, Ciclev10024541m.g, Ciclev10029076m.g, Ciclev10013587m.g,
Ciclev10026074m.g, Ciclev10030462m.g, Ciclev10025862m.g, Ciclev10026307m.g, Ciclev10018638m.g, Ciclev10026393m.g, Ciclev10027466m.g, Ciclev10018804m.g, Ciclev10026863m.g, Ciclev10001859m.g, Ciclev10033304m.g, Ciclev10019534m.g, Ciclev10007850m.g, Ciclev10003634m.g, Ciclev10001187m.g, Ciclev10028095m.g, Ciclev10007471m.g, Ciclev10033907m.g, Ciclev10008786m.g, Ciclev10001181m.g, Ciclev10015578m.g, Ciclev10033306m.g, Ciclev10011985m.g, Ciclev10013360m.g, Ciclev10030987m.g,
Ciclev10014185m.g, Ciclev10024550m.g, Ciclev10005028m.g, Ciclev10008785m.g, Ciclev10005168m.g, Ciclev10025828m.g, Ciclev10028228m.g, Ciclev10009208m.g, Ciclev10006107m.g, Ciclev10003865m.g, Ciclev10014795m.g, Ciclev10019333m.g, Ciclev10014498m.g, Ciclev10004230m.g, Ciclev10019598m.g, Ciclev10029448m.g, Ciclev10033494m.g, Ciclev10018071m.g, Ciclev10014647m.g, Ciclev10018384m.g, Ciclev10024841m.g, Ciclev10013551m.g, Ciclev10027005m.g, Ciclev10033896m.g, Ciclev10019214m.g,
Ciclev10004203m.g, Ciclev10007594m.g, Ciclev10023081m.g, Ciclev10018242m.g, Ciclev10011989m.g, Ciclev10021254m.g, Ciclev10014642m.g, Ciclev10018735m.g, Ciclev10031855m.g, Ciclev10009972m.g, Ciclev10022077m.g, Ciclev10006904m.g, Ciclev10012374m.g, Ciclev10018817m.g, Ciclev10013287m.g, Ciclev10030204m.g, Ciclev10023135m.g, Ciclev10023954m.g, Ciclev10029241m.g, Ciclev10010175m.g, Ciclev10008448m.g, Ciclev10004101m.g, Ciclev10020816m.g, Ciclev10018447m.g, Ciclev10007373m.g,
Ciclev10023615m.g, Ciclev10003894m.g, Ciclev10008002m.g, Ciclev10023408m.g, Ciclev10028470m.g, Ciclev10007116m.g, Ciclev10007202m.g, Ciclev10027442m.g, Ciclev10012884m.g, Ciclev10029153m.g, Ciclev10004694m.g, Ciclev10000725m.g, Ciclev10009534m.g, Ciclev10015070m.g, Ciclev10024111m.g, Ciclev10013898m.g, Ciclev10024065m.g, Ciclev10024270m.g, Ciclev10005095m.g, Ciclev10027924m.g, Ciclev10019857m.g, Ciclev10015435m.g, Ciclev10023610m.g, Ciclev10031193m.g, Ciclev10009887m.g,
Ciclev10007648m.g, Ciclev10003253m.g, Ciclev10031598m.g, Ciclev10027634m.g, Ciclev10027247m.g, Ciclev10029044m.g, Ciclev10004576m.g, Ciclev10007325m.g, Ciclev10002227m.g, Ciclev10026484m.g, Ciclev10011728m.g, Ciclev10025915m.g, Ciclev10023788m.g, Ciclev10014161m.g, Ciclev10005751m.g, Ciclev10018295m.g, Ciclev10017785m.g, Ciclev10025796m.g, Ciclev10010299m.g, Ciclev10016463m.g, Ciclev10027149m.g, Ciclev10007703m.g, Ciclev10025057m.g, Ciclev10023500m.g, Ciclev10021479m.g,
Ciclev10032176m.g, Ciclev10003313m.g, Ciclev10021203m.g, Ciclev10027311m.g, Ciclev10013568m.g, Ciclev10010489m.g, Ciclev10003283m.g, Ciclev10013362m.g, Ciclev10011807m.g, Ciclev10016927m.g, Ciclev10017693m.g, Ciclev10021951m.g, Ciclev10003957m.g, Ciclev10024976m.g, Ciclev10011223m.g, Ciclev10026824m.g, Ciclev10000941m.g, Ciclev10025194m.g, Ciclev10004598m.g, Ciclev10005668m.g, Ciclev10010653m.g, Ciclev10008761m.g, Ciclev10003772m.g, Ciclev10030007m.g, Ciclev10032922m.g,
Ciclev10013319m.g, Ciclev10013721m.g, Ciclev10024849m.g, Ciclev10017486m.g, Ciclev10014323m.g, Ciclev10023979m.g, Ciclev10021457m.g, Ciclev10029176m.g, Ciclev10024472m.g, Ciclev10023936m.g, Ciclev10021253m.g, Ciclev10030651m.g, Ciclev10033572m.g, Ciclev10021130m.g, Ciclev10028667m.g, Ciclev10001251m.g, Ciclev10021666m.g, Ciclev10004983m.g, Ciclev10005385m.g, Ciclev10031511m.g, Ciclev10008104m.g, Ciclev10032585m.g, Ciclev10006524m.g, Ciclev10025530m.g, Ciclev10003505m.g,
Ciclev10005858m.g, Ciclev10020540m.g, Ciclev10024404m.g, Ciclev10027322m.g, Ciclev10016942m.g, Ciclev10032350m.g, Ciclev10001364m.g, Ciclev10013804m.g, Ciclev10017711m.g, Ciclev10026404m.g, Ciclev10021773m.g, Ciclev10015332m.g, Ciclev10006074m.g, Ciclev10012646m.g, Ciclev10014628m.g, Ciclev10029126m.g, Ciclev10008372m.g

Regulon: Ciclev10033384m.g targets
